Organism: Eucalyptus grandis
Source: MapMan bin assignment (PLAZA 5.0)

Genes assigned to this bin (6):
LOC104425730 LOC104433368 LOC104437478 LOC104447828 LOC104456033 LOC104456544

MapMan bin: Lipid metabolism > fatty acid biosynthesis > fatty acid desaturation > electron supply > cytochrome electron shuttle hemoprotein (Cyt-b5)
Identifier: 5.1.7.1.2
Parent bin: Lipid metabolism > fatty acid biosynthesis > fatty acid desaturation > electron supply
